AGORA2 Alistipes ihumii AP11: Purine catabolism
Organism: Alistipes ihumii AP11
8 reactions and 6 genes.

reaction | equation | compartment | EC | gene rule | PMID
5aizc decarboxylase | 5-amino-1-(5-phospho-D-ribosyl)imidazole-4-carboxylate + H+ => 5-amino-1-(5-phospho-D-ribosyl)imidazole + CO2 | cytosol | 4.1.1.21 | (BN352_RS02645 and unknown gene) or BN352_RS02645 | -
adenosine hydrolase | Adenosine + H2O => Adenine + D-ribose | cytosol | 3.2.2.8 | BN352_RS00695 | -
Purine-Nucleoside Phosphorylase (Deoxyadenosine) | 2-deoxyadenosine + phosphate <=> 2-Deoxy-D-ribose 1-phosphate + Adenine | cytosol | 2.4.2.1 | BN352_RS00515 or BN352_RS08075 | -
Purine-Nucleoside Phosphorylase (Deoxyguanosine) | Deoxyguanosine + phosphate <=> 2-Deoxy-D-ribose 1-phosphate + Guanine | cytosol | 2.4.2.1, 2.4.2.4 | BN352_RS08075 or BN352_RS00515 | -
Purine-Nucleoside Phosphorylase (Deoxyinosine) | Deoxyinosine + phosphate <=> 2-Deoxy-D-ribose 1-phosphate + Hypoxanthine | cytosol | 2.4.2.1, 2.4.2.4 | BN352_RS00515 or BN352_RS08075 | -
Purine-Nucleoside Phosphorylase (Inosine) | Inosine + phosphate <=> Hypoxanthine + alpha-D-Ribose 1-phosphate | cytosol | 2.4.2.1, 2.4.2.15 | BN352_RS00515 or BN352_RS08075 | -
Purine-Nucleoside Phosphorylase (Guanosine) | Guanosine + phosphate <=> Guanine + alpha-D-Ribose 1-phosphate | cytosol | 2.4.2.1, 2.4.2.15 | BN352_RS08075 or BN352_RS00515 | -
Xanthine phosphoribosyltransferase, reversible | Diphosphate + Xanthosine 5-phosphate <=> 5-Phospho-alpha-D-ribose 1-diphosphate + Xanthine | cytosol | 2.4.2.22, 2.4.2.8 | BN352_RS02640 or BN352_RS04805 | -

Genes: BN352_RS02645, BN352_RS00695, BN352_RS00515, BN352_RS08075, BN352_RS02640, BN352_RS04805